L-lysine degradation via saccharopine pathway in Corallococcus macrosporus DSM 14697

Class: Amino-acid degradation. Proteins placed by automatic annotation (unreviewed entries).

Sub-pathway: glutaryl-CoA from L-lysine
Step 6 of 6: dihydrolipoyllysine-residue succinyltransferase (EC 2.3.1.61). Genes: MYMAC_005817 (A0A250K374)
  N(6)-[(R)-dihydrolipoyl]-L-lysyl-[protein] + succinyl-CoA = N(6)-[(R)-S(8)-succinyldihydrolipoyl]-L-lysyl-[protein] + CoA [RHEA:15213]
